Organism: Nocardioides albus. Proteins placed by automatic annotation (unreviewed entries).

Sub-pathway: L-seryl-tRNA(Sec) from L-serine and tRNA(Sec)
Step 1 of 1: serine--tRNA ligase (EC 6.1.1.11). Genes: serS (FHS12_000973, A0A7W5A254)
  tRNA(Ser) + L-serine + ATP = L-seryl-tRNA(Ser) + AMP + diphosphate + H(+) [RHEA:12292]
  tRNA(Sec) + L-serine + ATP = L-seryl-tRNA(Sec) + AMP + diphosphate + H(+) [RHEA:42580]

Pathway: selenocysteinyl-tRNA(Sec) biosynthesis (aminoacyl-trna biosynthesis) in Nocardioides albus.
